XMP biosynthesis via salvage pathway in Shinella zoogloeoides

Class: Purine metabolism. Proteins placed by automatic annotation (unreviewed entries).

Sub-pathway: XMP from xanthine
Step 1 of 1: xanthine phosphoribosyltransferase (EC 2.4.2.22); hypoxanthine phosphoribosyltransferase (EC 2.4.2.8). Genes: gpt (GR156_02815, A0A6N8T7H2)
  XMP + diphosphate = xanthine + 5-phospho-alpha-D-ribose 1-diphosphate [RHEA:10800]
  GMP + diphosphate = guanine + 5-phospho-alpha-D-ribose 1-diphosphate [RHEA:25424]
  IMP + diphosphate = hypoxanthine + 5-phospho-alpha-D-ribose 1-diphosphate [RHEA:17973]
